Pathway: Aminoacyl-tRNA biosynthesis - Halorhodospira halochloris
KEGG pathway hhk00970
Organism: Halorhodospira halochloris (Prokaryotes > Bacteria > other Gammaproteobacteria > Halorhodospira)
The steps and any description are KEGG's general ones. This genome's genes are matched to them by orthology.
Class: Genetic Information Processing > Translation

[Reactions]
L-Tyrosine => L-Tyrosyl-tRNA(Tyr). ATP + L-Tyrosine + tRNA(Tyr) <=> AMP + Diphosphate + L-Tyrosyl-tRNA(Tyr) (R02918, EC 6.1.1.1). Catalysed by tyrosyl-tRNA synthetase: tyrS (HH1059_22430).
L-Alanine => L-Alanyl-tRNA. ATP + L-Alanine + tRNA(Ala) <=> AMP + Diphosphate + L-Alanyl-tRNA (R03038, EC 6.1.1.7). Catalysed by alanyl-tRNA synthetase: alaS (HH1059_14450).
L-Arginine => L-Arginyl-tRNA(Arg). ATP + L-Arginine + tRNA(Arg) <=> AMP + Diphosphate + L-Arginyl-tRNA(Arg) (R03646, EC 6.1.1.19). Catalysed by arginyl-tRNA synthetase: argS (HH1059_25410).
L-Asparaginyl-tRNA(Asn) => L-Aspartyl-tRNA(Asn). L-Asparaginyl-tRNA(Asn) + L-Glutamate + Orthophosphate + ADP <=> L-Aspartyl-tRNA(Asn) + L-Glutamine + ATP + H2O (R04212, EC 6.3.5.6). Catalysed by aspartyl-tRNA(Asn)/glutamyl-tRNA(Gln) amidotransferase subunit A: amiE (HH1059_16780), gatA (HH1059_24180); aspartyl-tRNA(Asn)/glutamyl-tRNA(Gln) amidotransferase subunit B: gatB (HH1059_24170); aspartyl-tRNA(Asn)/glutamyl-tRNA(Gln) amidotransferase subunit C: gatC (HH1059_24190).
L-Cysteine => L-Cysteinyl-tRNA(Cys). ATP + L-Cysteine + tRNA(Cys) <=> AMP + Diphosphate + L-Cysteinyl-tRNA(Cys) (R03650, EC 6.1.1.16). Catalysed by cysteinyl-tRNA synthetase: cysS (HH1059_08770).
L-Glutamate => L-Glutamyl-tRNA(Gln). ATP + L-Glutamate + tRNA(Gln) <=> AMP + Diphosphate + L-Glutamyl-tRNA(Gln) (R03651, EC 6.1.1.24). Catalysed by nondiscriminating glutamyl-tRNA synthetase: gltX2 (HH1059_08760).
Glutaminyl-tRNA => L-Glutamyl-tRNA(Gln). Glutaminyl-tRNA + L-Glutamate + Orthophosphate + ADP <=> L-Glutamyl-tRNA(Gln) + L-Glutamine + ATP + H2O (R03905, EC 6.3.5.7). Catalysed by aspartyl-tRNA(Asn)/glutamyl-tRNA(Gln) amidotransferase subunit A: amiE, gatA; aspartyl-tRNA(Asn)/glutamyl-tRNA(Gln) amidotransferase subunit B: gatB; aspartyl-tRNA(Asn)/glutamyl-tRNA(Gln) amidotransferase subunit C: gatC.
Glycine => Glycyl-tRNA(Gly). ATP + Glycine + tRNA(Gly) <=> AMP + Diphosphate + Glycyl-tRNA(Gly) (R03654, EC 6.1.1.14). Catalysed by glycyl-tRNA synthetase alpha chain: glyQ (HH1059_00080); glycyl-tRNA synthetase beta chain: glyS (HH1059_00070).
L-Histidine => L-Histidyl-tRNA(His). ATP + L-Histidine + tRNA(His) <=> AMP + Diphosphate + L-Histidyl-tRNA(His) (R03655, EC 6.1.1.21). Catalysed by histidyl-tRNA synthetase: hisS (HH1059_10380).
L-Isoleucine => L-Isoleucyl-tRNA(Ile). ATP + L-Isoleucine + tRNA(Ile) <=> AMP + Diphosphate + L-Isoleucyl-tRNA(Ile) (R03656, EC 6.1.1.5). Catalysed by isoleucyl-tRNA synthetase: ileS (HH1059_05970).
L-Leucine => L-Leucyl-tRNA. ATP + L-Leucine + tRNA(Leu) <=> AMP + Diphosphate + L-Leucyl-tRNA (R03657, EC 6.1.1.4). Catalysed by leucyl-tRNA synthetase: leuS (HH1059_18770).
L-Lysine => L-Lysyl-tRNA. ATP + L-Lysine + tRNA(Lys) <=> AMP + Diphosphate + L-Lysyl-tRNA (R03658, EC 6.1.1.6). Catalysed by lysyl-tRNA synthetase, class II: lysS (HH1059_16140).
L-Methionine => L-Methionyl-tRNA. ATP + L-Methionine + tRNA(Met) <=> AMP + Diphosphate + L-Methionyl-tRNA (R03659, EC 6.1.1.10). Catalysed by methionyl-tRNA synthetase: metG (HH1059_04690).
L-Methionyl-tRNA + 10-Formyltetrahydrofolate <=> Tetrahydrofolate + N-Formylmethionyl-tRNA (R03940, EC 2.1.2.9). Catalysed by methionyl-tRNA formyltransferase: fmt (HH1059_01390).
L-Phenylalanine => L-Phenylalanyl-tRNA(Phe). ATP + L-Phenylalanine + tRNA(Phe) <=> AMP + Diphosphate + L-Phenylalanyl-tRNA(Phe) (R03660, EC 6.1.1.20). Catalysed by phenylalanyl-tRNA synthetase alpha chain: pheS (HH1059_20810); phenylalanyl-tRNA synthetase beta chain: pheT (HH1059_20820).
L-Proline => L-Prolyl-tRNA(Pro). ATP + L-Proline + tRNA(Pro) <=> AMP + Diphosphate + L-Prolyl-tRNA(Pro) (R03661, EC 6.1.1.15). Catalysed by prolyl-tRNA synthetase: proS (HH1059_04810).
L-Serine => L-Seryl-tRNA(Ser). ATP + L-Serine + tRNA(Ser) <=> AMP + Diphosphate + L-Seryl-tRNA(Ser) (R03662, EC 6.1.1.11). Catalysed by seryl-tRNA synthetase: serS (HH1059_08270).
L-Threonine => L-Threonyl-tRNA(Thr). ATP + L-Threonine + tRNA(Thr) <=> AMP + Diphosphate + L-Threonyl-tRNA(Thr) (R03663, EC 6.1.1.3). Catalysed by threonyl-tRNA synthetase: thrS (HH1059_20770).
L-Tryptophan => L-Tryptophanyl-tRNA(Trp). ATP + L-Tryptophan + tRNA(Trp) <=> AMP + Diphosphate + L-Tryptophanyl-tRNA(Trp) (R03664, EC 6.1.1.2). Catalysed by tryptophanyl-tRNA synthetase: trpS-1 (HH1059_19080).
L-Valine => L-Valyl-tRNA(Val). ATP + L-Valine + tRNA(Val) <=> AMP + Diphosphate + L-Valyl-tRNA(Val) (R03665, EC 6.1.1.9). Catalysed by valyl-tRNA synthetase: valS (HH1059_04890).
L-Aspartate => L-Aspartyl-tRNA(Asp). tRNA(Asp) + L-Aspartate + ATP <=> L-Aspartyl-tRNA(Asp) + Diphosphate + AMP (R05577, EC 6.1.1.12). Catalysed by aspartyl-tRNA synthetase: aspS (HH1059_02290).
L-Glutamate => L-Glutamyl-tRNA(Glu). tRNA(Glu) + L-Glutamate + ATP <=> L-Glutamyl-tRNA(Glu) + Diphosphate + AMP (R05578, EC 6.1.1.17, 6.1.1.24). Catalysed by glutamyl-tRNA synthetase: gltX1 (HH1059_12330); nondiscriminating glutamyl-tRNA synthetase: gltX2.
L-Serine => L-Seryl-tRNA(Sec). ATP + L-Serine + tRNA(Sec) <=> AMP + Diphosphate + L-Seryl-tRNA(Sec) (R08218, EC 6.1.1.11). Catalysed by seryl-tRNA synthetase: serS.

[Other genes on the map]
HH1059_t00270: tRNA-Ala [K14218]
HH1059_t00060: tRNA-Ala [K14218]
HH1059_t00320: tRNA-Ala [K14218]
HH1059_t00430: tRNA-Ala [K14218]
HH1059_t00020: tRNA-Arg [K14219]
HH1059_t00300: tRNA-Arg [K14219]
HH1059_t00050: tRNA-Arg [K14219]
HH1059_t00100: tRNA-Arg [K14219]
HH1059_t00160: tRNA-Asn [K14220]
HH1059_t00150: tRNA-Asp [K14221]
HH1059_t00290: tRNA-Cys [K14222]
HH1059_t00460: tRNA-Gln [K14223]
HH1059_t00190: tRNA-Glu [K14224]
HH1059_t00070: tRNA-Glu [K14224]
HH1059_t00470: tRNA-Gly [K14225]
HH1059_t00350: tRNA-Gly [K14225]
HH1059_t00400: tRNA-Gly [K14225]
HH1059_t00110: tRNA-His [K14226]
HH1059_t00330: tRNA-Ile [K14227]
HH1059_t00440: tRNA-Ile [K14227]
HH1059_t00130: tRNA-Leu [K14228]
HH1059_t00250: tRNA-Leu [K14228]
HH1059_t00080: tRNA-Leu [K14228]
HH1059_t00230: tRNA-Leu [K14228]
HH1059_t00120: tRNA-Lys [K14229]
HH1059_t00040: tRNA-Lys [K14229]
HH1059_t00240: tRNA-Met [K14230]
HH1059_t00030: tRNA-Met [K14230]
HH1059_t00450: tRNA-Met [K14230]
HH1059_t00010: tRNA-Phe [K14231]
HH1059_t00370: tRNA-Pro [K14232]
HH1059_t00210: tRNA-Pro [K14232]
HH1059_t00090: tRNA-Pro [K14232]
HH1059_t00180: tRNA-Ser [K14233]
HH1059_t00310: tRNA-Ser [K14233]
HH1059_t00170: tRNA-Ser [K14233]
HH1059_t00200: tRNA-Ser [K14233]
HH1059_t00420: tRNA-Thr [K14234]
HH1059_t00220: tRNA-Thr [K14234]
HH1059_t00390: tRNA-Thr [K14234]
HH1059_t00380: tRNA-Trp [K14235]
HH1059_t00410: tRNA-Tyr [K14236]
HH1059_t00360: tRNA-Val [K14237]
HH1059_t00340: tRNA-Val [K14237]
HH1059_t00140: tRNA-Val [K14237]
